Organism: Oryza alta
Source: MapMan bin assignment (PLAZA 5.0)

Genes assigned to this bin (4):
GWHGAZTO031697, GWHGAZTO045683, GWHGAZTO046939, GWHGAZTO093739

MapMan bin: Cell cycle organisation > organellar DNA replication > DNA polymerase (POP)
Identifier: 13.5.1
Parent bin: Cell cycle organisation > organellar DNA replication
